Sulfur relay system - Amycolatopsis keratiniphila
KEGG pathway aoi04122
Organism: Amycolatopsis keratiniphila (Prokaryotes > Bacteria > Actinomycetota > Amycolatopsis)
The steps and any description are KEGG's general ones. This genome's genes are matched to them by orthology.
Class: Genetic Information Processing > Folding, sorting and degradation

Interactions and regulation (reference wiring, genes placed by orthology):
  Key: -> activation, -| inhibition, => induced expression, =| repressed expression, --- binding, -+- dissociation, ..> indirect effect, -/- lost interaction, ... state change.
  iscS -> sseA
  moaD/AORI_6493 [moaD]/AORI_7296 [moaD] --- moeB
  moaD/AORI_6493 [moaD]/AORI_7296 [moaD] -> moaE
  iscS -> moeB

Genes:
  iscS (AORI_6260): cysteine desulfurase [K04487; EC 2.8.1.7]
  sseA (AORI_7755): thiosulfate/3-mercaptopyruvate sulfurtransferase [K01011; EC 2.8.1.1, 2.8.1.2]
  sseA (AORI_2382): thiosulfate/3-mercaptopyruvate sulfurtransferase [K01011; EC 2.8.1.1, 2.8.1.2]
  mnmA (AORI_6259): tRNA-specific 2-thiouridylase [K00566; EC 2.8.1.13]
  moaE (AORI_7299): molybdenum cofactor biosynthesis protein B [K03635; EC 2.8.1.12]
  moaA (AORI_7295): molybdenum cofactor biosynthesis protein [K03639; EC 4.1.99.22]
  moaD (AORI_7426): thiamine S protein [K03636]
  AORI_6493: ThiS/MoaD family protein [K03636]
  AORI_7296: ThiS/MoaD family protein [K03636]
  moeB (AORI_1104): adenylyltransferase and sulfurtransferase [K21147; EC 2.7.7.80, 2.7.7.-, 2.8.1.11, 2.8.1.-]
  moaC (AORI_7301): molybdenum cofactor biosynthesis protein C [K03637; EC 4.6.1.17]
  thiS (AORI_7363): sulfur carrierprotein [K03154]
  cysM (AORI_6492): cysteine synthase B [K21148; EC 2.5.1.113]
  AORI_6494: Mov34/MPN/PAD-1 family protein [K21140; EC 3.13.1.6]
